One subsystem of 9823 (GEMsforTrophicLevels), a genome-scale metabolic model of Sus scrofa: 10 reactions and 4 genes.

- 2 H+ + 2 O2- → H2O2 + O2 in the cytosol. HMR_3960 (EC 1.15.1.1), encoded by SOD1 or SOD3 or SOD2. PMID 17603022, 6240978, 7876265.
- 2 H2O2 → 2 H2O + O2 in the cytosol. HMR_3980 (EC 1.11.1.6), encoded by CAT. PMID 12054464, 1657986.
- 2 H2O2 → 2 H2O + O2 in the mitochondria. HMR_3982 (EC 1.11.1.6), encoded by CAT. PMID 12054464, 1657986.
- bilirubin + bilirubin-bisglucuronoside → 2 bilirubin-monoglucuronoside in the endoplasmic reticulum. HMR_4767 (EC 2.4.1.95), no gene assigned.
- hydroxide ⇌ hydroxyl radical in the cytosol. HMR_6608, no gene assigned.
- 2 H+ + 2 O2- → H2O2 + O2 in the extracellular. HMR_8409 (EC 1.15.1.1), encoded by SOD3.
- 2 H+ + 2 O2- → H2O2 + O2 in the mitochondria. HMR_8410 (EC 1.15.1.1), encoded by SOD2.
- 2 H+ + 2 O2- → H2O2 + O2 in the nucleus. HMR_8413 (EC 1.15.1.1), encoded by SOD1.
- 2 H+ + 2 O2- → H2O2 + O2 in the peroxisome. HMR_8415 (EC 1.15.1.1), encoded by SOD1.
- 2 H2O2 → 2 H2O + O2 in the endoplasmic reticulum. Catalase, no gene assigned.

Genes: SOD1, SOD3, SOD2, CAT

Subsystem: ROS detoxification